Pathway: Xylene degradation - Meiothermus taiwanensis
KEGG pathway mtai00622
Organism: Meiothermus taiwanensis (Prokaryotes > Bacteria > Deinococcota > Meiothermus)
Projected from a reference pathway through KEGG orthologs, so not all of it need apply to this organism.
Class: Metabolism > Xenobiotics biodegradation and metabolism

Reactions
4-Methylcatechol => 2-Hydroxy-5-methyl-cis,cis-muconic semialdehyde. 4-Methylcatechol + Oxygen <=> 2-Hydroxy-5-methyl-cis,cis-muconic semialdehyde (R05295, EC 1.13.11.2). Catalysed by catechol 2,3-dioxygenase: Mtai_v1c18600.
2,3-Dihydroxytoluene => 2-Hydroxy-6-keto-2,4-heptadienoate. 2,3-Dihydroxytoluene + Oxygen <=> 2-Hydroxy-6-keto-2,4-heptadienoate (R04089, EC 1.13.11.2). Catalysed by catechol 2,3-dioxygenase: Mtai_v1c18600.
